# Cysteine and methionine metabolism - Nitrososphaera viennensis
KEGG pathway nvn00270
Organism: Nitrososphaera viennensis (Prokaryotes > Archaea > Nitrososphaerota > Nitrososphaera)
Genes are placed on KEGG's reference pathway by orthology. The organism may not use every step.
Class: Metabolism > Amino acid metabolism

Cysteine and methionine are sulfur-containing amino acids. Cysteine is synthesized from serine through different pathways in different organism groups. In bacteria and plants, cysteine is converted from serine (via acetylserine) by transfer of hydrogen sulfide. In animals, methionine-derived homocysteine is used as sulfur source and its condensation product with serine (cystathionine) is converted to cysteine. Cysteine is metabolized to pyruvate in multiple routes. Methionine is an essential amino acid, which animals cannot synthesize. In bacteria and plants, methionine is synthesized from aspartate. S-Adenosylmethionine (SAM), synthesized from methionine and ATP, is a methyl group donor in many important transfer reactions including DNA methylation for regulation of gene expression. SAM may also be used to regenerate methionine in the methionine salvage pathway.

Methionine biosynthesis, aspartate => homoserine => methionine (module M00017, partly present)
Step 1: L-Aspartate => 4-Phospho-L-aspartate. ATP + L-Aspartate <=> ADP + 4-Phospho-L-aspartate (R00480, EC 2.7.2.4). Catalysed by aspartate kinase: NVIE_021110, thrA (NVIE_027070).
Step 2: 4-Phospho-L-aspartate => L-Aspartate 4-semialdehyde. L-Aspartate 4-semialdehyde + Orthophosphate + NADP+ <=> 4-Phospho-L-aspartate + NADPH + H+ (R02291, EC 1.2.1.11). Catalysed by aspartate-semialdehyde dehydrogenase: asd (NVIE_024340).
Step 3: L-Aspartate 4-semialdehyde <=> L-Homoserine. L-Homoserine + NAD+ <=> L-Aspartate 4-semialdehyde + NADH + H+ (R01773, EC 1.1.1.3). Catalysed by homoserine dehydrogenase: hom (NVIE_005270). Alternatively: L-Homoserine + NADP+ <=> L-Aspartate 4-semialdehyde + NADPH + H+ (R01775, EC 1.1.1.3). Catalysed by homoserine dehydrogenase: hom.
Step 4: L-Homoserine <=> O-Succinyl-L-homoserine. Reaction R01777. No gene is listed for this step.
Step 5: O-Succinyl-L-homoserine => L-Cystathionine. Reaction R03260. No gene is listed for this step.
Step 6: From the product of step 3: L-Homoserine => O-Phospho-L-homoserine. ATP + L-Homoserine <=> ADP + O-Phospho-L-homoserine (R01771, EC 2.7.1.39). Catalysed by homoserine kinase: thrB (NVIE_008330).
Step 7: O-Phospho-L-homoserine => L-Cystathionine. Reaction R13363. No gene is listed for this step.
Step 8: L-Cystathionine => L-Homocysteine. Reaction R01286. No gene is listed for this step.
Step 9: L-Homocysteine => L-Methionine. 5-Methyltetrahydrofolate + L-Homocysteine <=> Tetrahydrofolate + L-Methionine (R00946, EC 2.1.1.13). Catalysed by 5-methyltetrahydrofolate--homocysteine methyltransferase: metH (NVIE_025920), metH1 (NVIE_025960).

Methionine degradation (module M00035, partly present)
Step 1: L-Methionine => S-Adenosyl-L-methionine. Orthophosphate + Diphosphate + S-Adenosyl-L-methionine <=> ATP + L-Methionine + H2O (R00177, EC 2.5.1.6). Catalysed by S-adenosylmethionine synthetase: metK (NVIE_004310).
Step 2: S-Adenosyl-L-methionine => S-Adenosyl-L-homocysteine. S-Adenosyl-L-methionine + DNA cytosine <=> S-Adenosyl-L-homocysteine + 5-Methylcytosine in DNA (R04858, EC 2.1.1.37). Catalysed by DNA (cytosine-5)-methyltransferase 1: NVIE_001230.
Step 3: S-Adenosyl-L-homocysteine => L-Homocysteine. S-Adenosyl-L-homocysteine + H2O <=> Adenosine + L-Homocysteine (R00192, EC 3.13.2.1). Catalysed by adenosylhomocysteinase: ahcY1 (NVIE_010890), ahcY (NVIE_022390).
Step 4: L-Serine + L-Homocysteine => L-Cystathionine. Reaction R01290. No gene is listed for this step.

Further reactions
5'-Methylthioadenosine => S-Methyl-5-thio-D-ribose 1-phosphate. 5'-Methylthioadenosine + Orthophosphate <=> Adenine + S-Methyl-5-thio-D-ribose 1-phosphate (R01402, EC 2.4.2.28). Catalysed by 5'-methylthioadenosine phosphorylase: NVIE_017220.
S-Methyl-5-thio-D-ribose 1-phosphate <=> S-Methyl-5-thio-D-ribulose 1-phosphate (R04420, EC 5.3.1.23). Catalysed by methylthioribose-1-phosphate isomerase: mtnA (NVIE_027350).
O-Acetyl-L-serine + Hydrogen sulfide => L-Cysteine. O-Acetyl-L-serine + Hydrogen sulfide <=> L-Cysteine + Acetate (R00897, EC 2.5.1.47). Catalysed by cysteine synthase: cysM1 (NVIE_017430).
2-Oxobutanoate <=> (S)-2-Aminobutanoate. (S)-2-Aminobutanoate + 2-Oxoglutarate <=> 2-Oxobutanoate + L-Glutamate (R10991, EC 2.6.1.42). Catalysed by branched-chain amino acid aminotransferase: ilvE1 (NVIE_007650), ilvE2 (NVIE_021120).
3-Sulfino-L-alanine => 3-Sulfinylpyruvate. 3-Sulfino-L-alanine + 2-Oxoglutarate <=> 3-Sulfinylpyruvate + L-Glutamate (R02619, EC 2.6.1.1). Catalysed by aspartate aminotransferase: aspC (NVIE_005740).
Mercaptopyruvate => Pyruvate. Mercaptopyruvate + Thioredoxin <=> Hydrogen sulfide + Pyruvate + Thioredoxin disulfide (R03105, EC 2.8.1.2). Catalysed by thiosulfate/3-mercaptopyruvate sulfurtransferase: NVIE_000310, NVIE_000340, NVIE_007760, NVIE_025130.
L-Cysteine <=> Mercaptopyruvate. L-Cysteine + 2-Oxoglutarate <=> Mercaptopyruvate + Glutamate (R00896, EC 2.6.1.1). Catalysed by aspartate aminotransferase: aspC.
L-Cysteate <=> 3-Sulfopyruvate. L-Cysteate + 2-Oxoglutarate <=> 3-Sulfopyruvate + L-Glutamate (R02433, EC 2.6.1.1). Catalysed by aspartate aminotransferase: aspC.
3-Phosphonooxypyruvate <=> 3-Phospho-D-glycerate. 3-Phospho-D-glycerate + NAD+ <=> 3-Phosphonooxypyruvate + NADH + H+ (R01513, EC 1.1.1.95). Catalysed by D-3-phosphoglycerate dehydrogenase / 2-oxoglutarate reductase: NVIE_016370.
O-Phospho-L-serine => L-Cysteine. O-Phospho-L-serine + Hydrogen sulfide <=> L-Cysteine + Orthophosphate (R07274, EC 2.5.1.47). Catalysed by cysteine synthase: cysM1.
O-Acetyl-L-serine => S-Sulfo-L-cysteine. O-Acetyl-L-serine + Thiosulfate <=> S-Sulfo-L-cysteine + Acetate (R03132, EC 2.5.1.144). Catalysed by S-sulfo-L-cysteine synthase (O-acetyl-L-serine-dependent): cysM2 (NVIE_008170).
(2R)-3-Sulfolactate <=> 3-Sulfopyruvate. (2R)-3-Sulfolactate + NAD+ <=> 3-Sulfopyruvate + NADH + H+ (R07136, EC 1.1.1.37). Catalysed by malate dehydrogenase: mdh (NVIE_013940).
